Molybdopterin biosynthesis in Piprites chloris

Class: Cofactor biosynthesis. Proteins placed by automatic annotation (unreviewed entries).

Member: molybdopterin molybdotransferase (EC 2.10.1.1); molybdopterin adenylyltransferase (EC 2.7.7.75). Genes: Gphn (PIPCHL_R01906, A0A7L0IU02)
  adenylyl-molybdopterin + molybdate = Mo-molybdopterin + AMP + H(+) [RHEA:35047]
  molybdopterin + ATP + H(+) = adenylyl-molybdopterin + diphosphate [RHEA:31331]
Other members. Genes: Mocs1_0 (PIPCHL_R14027, A0A7L0IEV9), Mocs2_1 (PIPCHL_R15547, A0A7L0J8S9)
